A KEGG organism pathway
Organism: Enterococcus hirae (Prokaryotes > Bacteria > Bacilli > Enterococcus)
The steps and any description are KEGG's general ones. This genome's genes are matched to them by orthology.

Reactions
  L-Leucine <=> 4-Methyl-2-oxopentanoate. L-Leucine + 2-Oxoglutarate <=> 4-Methyl-2-oxopentanoate + L-Glutamate (R01090, EC 2.6.1.42). Catalysed by branched-chain amino acid aminotransferase: EHR_12430.
  Enzyme N6-(dihydrolipoyl)lysine => Enzyme N6-(lipoyl)lysine. Enzyme N6-(dihydrolipoyl)lysine + NAD+ <=> Enzyme N6-(lipoyl)lysine + NADH + H+ (R07618, EC 1.8.1.4). Catalysed by dihydrolipoyl dehydrogenase: EHR_12850.
  Acetyl-CoA <=> Acetoacetyl-CoA. 2 Acetyl-CoA <=> CoA + Acetoacetyl-CoA (R00238, EC 2.3.1.9). Catalysed by acetyl-CoA C-acetyltransferase: EHR_13745.
  Acetyl-CoA + Acetoacetyl-CoA => (S)-3-Hydroxy-3-methylglutaryl-CoA. (S)-3-Hydroxy-3-methylglutaryl-CoA + CoA <=> Acetyl-CoA + H2O + Acetoacetyl-CoA (R01978, EC 2.3.3.10). Catalysed by hydroxymethylglutaryl-CoA synthase: EHR_13750.
  L-Valine <=> 3-Methyl-2-oxobutanoic acid. L-Valine + 2-Oxoglutarate <=> 3-Methyl-2-oxobutanoic acid + L-Glutamate (R01214, EC 2.6.1.42). Catalysed by branched-chain amino acid aminotransferase: EHR_12430.
  L-Isoleucine <=> (S)-3-Methyl-2-oxopentanoic acid. L-Isoleucine + 2-Oxoglutarate <=> (S)-3-Methyl-2-oxopentanoic acid + L-Glutamate (R02199, EC 2.6.1.42). Catalysed by branched-chain amino acid aminotransferase: EHR_12430.

Other genes on the map
  EHR_14250: 2-hydroxy-3-oxopropionate reductase

Name of this pathway: Valine, leucine and isoleucine degradation - Enterococcus hirae
KEGG pathway ehr00280
Class: Metabolism > Amino acid metabolism
